Organism: Massilia yuzhufengensis. Proteins placed by automatic annotation (unreviewed entries).

Sub-pathway: 1-deoxy-D-xylulose 5-phosphate from D-glyceraldehyde 3-phosphate and pyruvate
Step 1 of 1: 1-deoxy-D-xylulose-5-phosphate synthase (EC 2.2.1.7). Genes: dxs (SAMN05216204_108146, A0A1I1KYA1)
  D-glyceraldehyde 3-phosphate + pyruvate + H(+) = 1-deoxy-D-xylulose 5-phosphate + CO2 [RHEA:12605]

Pathway: 1-deoxy-D-xylulose 5-phosphate biosynthesis (metabolic intermediate biosynthesis) in Massilia yuzhufengensis.
